Pentose phosphate pathway in Mangrovimonas yunxiaonensis LY01
Subsystem of EMBL GEMs Mangrovimonas yunxiaonensis LY01, a genome-scale metabolic model of Mangrovimonas yunxiaonensis LY01. It holds 7 reactions and 7 genes.
The model file names no subsystems; reactions are grouped by the subsystem or pathway that their identifiers have in BiGG, VMH, KEGG or MetaCyc, so a group may be only a fragment of its pathway.

1. Ribose-5-phosphate isomerase (RPI), EC 5.3.1.6
   Alpha-D-Ribose 5-phosphate <=> D-Ribulose 5-phosphate  (cytosol)
   Genes: WP_036120250.1

2. Ribulose 5-phosphate 3-epimerase (RPE), EC 5.1.3.1
   D-Ribulose 5-phosphate <=> D-Xylulose 5-phosphate  (cytosol)
   Genes: WP_036121478.1

3. Transketolase (TKT1), EC 2.2.1.1
   Alpha-D-Ribose 5-phosphate + D-Xylulose 5-phosphate <=> Glyceraldehyde 3-phosphate + Sedoheptulose 7-phosphate  (cytosol)
   Genes: WP_036117931.1 and WP_036117934.1

4. Transaldolase (TALA), EC 2.2.1.2
   Glyceraldehyde 3-phosphate + Sedoheptulose 7-phosphate <=> D-Erythrose 4-phosphate + D-Fructose 6-phosphate  (cytosol)
   Genes: WP_036117678.1

5. Sedoheptulose 1,7-bisphosphate D-glyceraldehyde-3-phosphate-lyase (FBA3), EC 4.1.2.13
   Sedoheptulose 1,7-bisphosphate <=> Dihydroxyacetone phosphate + D-Erythrose 4-phosphate  (cytosol)
   Genes: WP_036121508.1

6. Transketolase (TKT2), EC 2.2.1.1
   D-Erythrose 4-phosphate + D-Xylulose 5-phosphate <=> D-Fructose 6-phosphate + Glyceraldehyde 3-phosphate  (cytosol)
   Genes: WP_036117931.1 and WP_036117934.1

7. Phosphofructokinase (s7p) (PFK_3), EC 2.7.1.11
   ATP + Sedoheptulose 7-phosphate => ADP + H+ + Sedoheptulose 1,7-bisphosphate  (cytosol)
   Genes: WP_036123959.1

Genes: WP_036121508.1, WP_036123959.1, WP_036121478.1, WP_036120250.1, WP_036117678.1, WP_036117931.1, WP_036117934.1